Histidine metabolism - Leptothrix cholodnii
KEGG pathway lch00340
Organism: Leptothrix cholodnii (Prokaryotes > Bacteria > Betaproteobacteria > Leptothrix)
Projected from a reference pathway through KEGG orthologs, so not all of it need apply to this organism.
Class: Metabolism > Amino acid metabolism

Histidine biosynthesis, PRPP => histidine (module M00026, complete in this genome):
1. 5-Phospho-alpha-D-ribose 1-diphosphate <=> 1-(5-Phospho-D-ribosyl)-ATP. 1-(5-Phospho-D-ribosyl)-ATP + Diphosphate <=> ATP + 5-Phospho-alpha-D-ribose 1-diphosphate (R01071, EC 2.4.2.17). Catalysed by ATP phosphoribosyltransferase: Lcho_1586; ATP phosphoribosyltransferase regulatory subunit: Lcho_2858.
2. 1-(5-Phospho-D-ribosyl)-ATP => Phosphoribosyl-AMP. 1-(5-Phospho-D-ribosyl)-ATP + H2O <=> Phosphoribosyl-AMP + Diphosphate (R04035, EC 3.6.1.31). Catalysed by phosphoribosyl-ATP pyrophosphohydrolase: Lcho_1610.
3. Phosphoribosyl-AMP => 5-(5-Phospho-D-ribosylaminoformimino)-1-(5-phosphoribosyl)-imidazole-4-carboxamide. Phosphoribosyl-AMP + H2O <=> 5-(5-Phospho-D-ribosylaminoformimino)-1-(5-phosphoribosyl)-imidazole-4-carboxamide (R04037, EC 3.5.4.19). Catalysed by phosphoribosyl-AMP cyclohydrolase: Lcho_1611.
4. 5-(5-Phospho-D-ribosylaminoformimino)-1-(5-phosphoribosyl)-imidazole-4-carboxamide <=> N-(5'-Phospho-D-1'-ribulosylformimino)-5-amino-1-(5''-phospho-D-ribosyl)-4-imidazolecarboxamide (R04640, EC 5.3.1.16). Catalysed by phosphoribosylformimino-5-aminoimidazole carboxamide ribotide isomerase: Lcho_1591, Lcho_3137.
5. N-(5'-Phospho-D-1'-ribulosylformimino)-5-amino-1-(5''-phospho-D-ribosyl)-4-imidazolecarboxamide => D-erythro-1-(Imidazol-4-yl)glycerol 3-phosphate. N-(5'-Phospho-D-1'-ribulosylformimino)-5-amino-1-(5''-phospho-D-ribosyl)-4-imidazolecarboxamide + L-Glutamine <=> D-erythro-1-(Imidazol-4-yl)glycerol 3-phosphate + 1-(5'-Phosphoribosyl)-5-amino-4-imidazolecarboxamide + L-Glutamate (R04558, EC 4.3.2.10). Catalysed by imidazole glycerol-phosphate synthase subunit HisF: Lcho_1592; imidazole glycerol-phosphate synthase subunit HisH: Lcho_1590.
6. D-erythro-1-(Imidazol-4-yl)glycerol 3-phosphate => 3-(Imidazol-4-yl)-2-oxopropyl phosphate. D-erythro-1-(Imidazol-4-yl)glycerol 3-phosphate <=> 3-(Imidazol-4-yl)-2-oxopropyl phosphate + H2O (R03457, EC 4.2.1.19). Catalysed by imidazoleglycerol-phosphate dehydratase: Lcho_1589.
7. 3-(Imidazol-4-yl)-2-oxopropyl phosphate <=> L-Histidinol phosphate. L-Histidinol phosphate + 2-Oxoglutarate <=> 3-(Imidazol-4-yl)-2-oxopropyl phosphate + L-Glutamate (R03243, EC 2.6.1.9). Catalysed by histidinol-phosphate aminotransferase: Lcho_1588.
8. L-Histidinol phosphate => L-Histidinol. L-Histidinol phosphate + H2O <=> L-Histidinol + Orthophosphate (R03013, EC 3.1.3.15). Catalysed by histidinol-phosphatase: Lcho_0674.
9. L-Histidinol => L-Histidinal. L-Histidinol + NAD+ <=> L-Histidinal + NADH + H+ (R03012, EC 1.1.1.23). Catalysed by histidinol dehydrogenase: Lcho_1587.
10. L-Histidinal => L-Histidine. L-Histidinal + H2O + NAD+ <=> L-Histidine + NADH + H+ (R01163, EC 1.1.1.23). Catalysed by histidinol dehydrogenase: Lcho_1587.

Further reactions:
- N-Formyl-L-glutamate => L-Glutamate. N-Formyl-L-glutamate + H2O <=> Formate + L-Glutamate (R00525, EC 3.5.1.68). Catalysed by N-formylglutamate deformylase: Lcho_0159.
- L-Glutamate + L-Cysteine => gamma-L-Glutamyl-L-cysteine. ATP + L-Glutamate + L-Cysteine <=> ADP + Orthophosphate + gamma-L-Glutamyl-L-cysteine (R00894, EC 6.3.2.2). Catalysed by glutamate---cysteine ligase: Lcho_1925, Lcho_3940.
- L-Histidine => Hercynine. L-Histidine + 3 S-Adenosyl-L-methionine + H+ <=> Hercynine + 3 S-Adenosyl-L-homocysteine (R01169, EC 2.1.1.44). Catalysed by L-histidine Nalpha-methyltransferase: Lcho_1724.
- Imidazole-4-acetaldehyde => Imidazole-4-acetate. Imidazole-4-acetaldehyde + NAD+ + H2O <=> Imidazole-4-acetate + NADH + H+ (R04065, EC 1.2.1.3). Catalysed by aldehyde dehydrogenase (NAD+): Lcho_0928.
- N-Methylhistamine => Methylimidazole acetaldehyde. N-Methylhistamine + H2O + Oxygen <=> Methylimidazole acetaldehyde + Ammonia + Hydrogen peroxide (R04674, EC 1.4.3.4). Catalysed by monoamine oxidase: Lcho_1418.

Modules complete in this genome:
- Histidine biosynthesis, PRPP => histidine (M00026)
